L-leucine biosynthesis in Duganella sacchari

Class: Amino-acid biosynthesis. Proteins placed by automatic annotation (unreviewed entries).

Sub-pathway: L-leucine from 3-methyl-2-oxobutanoate
Step 1 of 4: 2-isopropylmalate synthase (EC 2.3.3.13). Genes: leuA (SAMN05192549_101241, A0A1M7HPH1), leuA (SAMN05192549_107274, A0A1M7QMR2)
  3-methyl-2-oxobutanoate + acetyl-CoA + H2O = (2S)-2-isopropylmalate + CoA + H(+) [RHEA:21524]
Step 2 of 4: 3-isopropylmalate dehydratase (EC 4.2.1.33). Genes: leuC (SAMN05192549_101519, A0A1M7IJD9), leuD (SAMN05192549_101517, A0A1M7IJQ6)
  (2R,3S)-3-isopropylmalate = (2S)-2-isopropylmalate [RHEA:32287]
Step 3 of 4: 3-isopropylmalate dehydrogenase (EC 1.1.1.85). Genes: leuB (SAMN05192549_101516, A0A1M7IIX7)
  (2R,3S)-3-isopropylmalate + NAD(+) = 4-methyl-2-oxopentanoate + CO2 + NADH [RHEA:32271]
